MapMan bin: Protein biosynthesis > mRNA quality control > NGD No-Go Decay > Ribosome-associated Quality Control (RQC) complex
Species: Lolium perenne
Database: MapMan bin assignment (PLAZA 5.0)
Identifier: 17.3.3.2
Parent bin: Protein biosynthesis > mRNA quality control > NGD No-Go Decay
Child terms with annotated genes: Protein biosynthesis > mRNA quality control > NGD No-Go Decay > Ribosome-associated Quality Control (RQC) complex > E3 ubiquitin ligase component LTN1 (1); Protein biosynthesis > mRNA quality control > NGD No-Go Decay > Ribosome-associated Quality Control (RQC) complex > component RQC1 (1); Protein biosynthesis > mRNA quality control > NGD No-Go Decay > Ribosome-associated Quality Control (RQC) complex > component RQC2 (3)

Protein biosynthesis > mRNA quality control > NGD No-Go Decay > Ribosome-associated Quality Control (RQC) complex > E3 ubiquitin ligase component LTN1 (1):
V3.Lp_chr5_0G18590

Protein biosynthesis > mRNA quality control > NGD No-Go Decay > Ribosome-associated Quality Control (RQC) complex > component RQC1 (1):
- V3.Lp_chr5_0G16532

Protein biosynthesis > mRNA quality control > NGD No-Go Decay > Ribosome-associated Quality Control (RQC) complex > component RQC2 (3):
- V3.Lp_chr1_0G14764
- V3.Lp_chr5_0G4144
- V3.Lp_scaffold_817G8
